L-lysine degradation via saccharopine pathway in Citrus unshiu

Class: Amino-acid degradation. Proteins placed by automatic annotation (unreviewed entries).

Sub-pathway: glutaryl-CoA from L-lysine
Step 6 of 6: dihydrolipoyllysine-residue succinyltransferase (EC 2.3.1.61). Genes: CUMW_097260 (A0A2H5P291)
  N(6)-[(R)-dihydrolipoyl]-L-lysyl-[protein] + succinyl-CoA = N(6)-[(R)-S(8)-succinyldihydrolipoyl]-L-lysyl-[protein] + CoA [RHEA:15213]
